FMN biosynthesis in Oryzomicrobium terrae

Class: Cofactor biosynthesis. Proteins placed by automatic annotation (unreviewed entries).

Sub-pathway: FMN from riboflavin (ATP route)
Step 1 of 1: riboflavin kinase (EC 2.7.1.26); FAD synthase (EC 2.7.7.2). Genes: ribF (OTERR_08040, A0A5C1E5V9)
  riboflavin + ATP = FMN + ADP + H(+) [RHEA:14357]
  FMN + ATP + H(+) = FAD + diphosphate [RHEA:17237]
